# S100a11
Organism: Rattus norvegicus (translated from human by orthology)
Identifier: Q6B345
Protein name: Protein S100-A11

Regulation collected from pathway and interaction resources:
- Signalling regulators without a cited paper, each activates S100a11: A0A8J8XNH3, Dyrk2, Mapkapk5, Npr2, Ptk2b, Rps6ka2, Wee1 [Wang]
- Foxp3 regulates transcription of S100a11 [HTRIdb; PMID 20554955]
- Binding partners, no direction known: Actb [HINT, HPRD; PMID 10851017, 14623863]; Anxa1 [BioGRID, HINT, HPRD, SPIKE; PMID 8557678, 12645011, 17932043, 16189514]; S100a11 [HINT, HPRD, Lit-BM-17; PMID 10673436, 10913138, 22903637]